Organism: Lentinus brumalis. Proteins placed by automatic annotation (unreviewed entries).

Other members. Genes: OH76DRAFT_1412281 (A0A371CLV7)

Pathway: L-alanine degradation via transaminase pathway (amino-acid degradation) in Lentinus brumalis.
